Sulfur metabolism in Listeria welshimeri serovar 6b (strain ATCC 35897 / DSM 20650 / SLCC5334)
Subsystem of Path2Models BMID000000140329, a genome-scale metabolic model of Listeria welshimeri serovar 6b (strain ATCC 35897 / DSM 20650 / SLCC5334). It holds 3 reactions and 5 genes.
The model assigns no subsystems; reactions are grouped by the KEGG pathway of their KEGG reaction, so a group may be only a fragment of its pathway. Arrows are two-way because the pipeline did not curate directions.

reaction | equation | compartment | EC | gene rule | PMID
O3-acetyl-L-serine:hydrogen-sulfide 2-amino-2-carboxyethyltransferase | acetate + L-cysteine zwitterion <-> O-acetyl-L-serine zwitterion + hydrogen sulfide | intracellular | 2.5.1.47, 2.5.1.49, 2.5.1.65, 4.2.99.8 | lwe0186 or MetaCyc_GI5X_187_MONOMER | -
acetyl-CoA:L-serine O-acetyltransferase | CoA + O-acetyl-L-serine zwitterion <-> acetyl-CoA(4-) + L-serine | intracellular | 2.3.1.30 | lwe0201 or MetaCyc_GI5X_217_MONOMER | -
O4-succinyl-L-homoserine:hydrogen sulfide S-(3-amino-3-carboxypropyl)transferase | O-succinyl-L-homoserinate(1-) + hydrogen sulfide <-> homocysteine zwitterion + succinate(2-) | intracellular | 2.5.1.-, 2.5.1.48, 4.2.99.9 | lwe1698 | -